Pathway: Sulfur relay system - Thermus aquaticus
KEGG pathway taq04122
Organism: Thermus aquaticus (Prokaryotes > Bacteria > Deinococcota > Thermus)
The steps and any description are KEGG's general ones. This genome's genes are matched to them by orthology.
Class: Genetic Information Processing > Folding, sorting and degradation

## Interactions and regulation (reference wiring, genes placed by orthology)
- Key: -> activation, -| inhibition, => induced expression, =| repressed expression, --- binding, -+- dissociation, ..> indirect effect, -/- lost interaction, ... state change.
- TO73_1546 [iscS] -> TO73_1113 [TST]/TO73_2078 [TST]
- TO73_2131 [moaD]/TO73_2348 [moaX] --- TO73_2001 [moeB]
- TO73_2131 [moaD]/TO73_2348 [moaX] -> TO73_2348 [moaX]
- TO73_1546 [iscS] -> TO73_2001 [moeB]
- TO73_1546 [iscS] -> TO73_2185 [thiI]

## Genes
- TO73_1546: cysteine desulfurase [K04487; EC 2.8.1.7]
- TO73_1113: thiosulfate sulfurtransferase, rhodanese [K01011; EC 2.8.1.1, 2.8.1.2]
- TO73_2078: thiosulfate sulfurtransferase, rhodanese [K01011; EC 2.8.1.1, 2.8.1.2]
- TO73_2207: tRNA-specific 2-thiouridylase MnmA [K00566; EC 2.8.1.13]
- TO73_0363: molybdenum cofactor biosynthesis protein MoaA [K03639; EC 4.1.99.22]
- TO73_2131: molybdenum cofactor biosynthesis protein MoaD [K03636]
- TO73_2348: molybdenum cofactor biosynthesis protein MoaD / molybdenum cofactor biosynthesis protein MoaE [K21142; EC 2.8.1.12]
- TO73_2001: sulfur carrier protein adenylyltransferase ThiF [K21029; EC 2.7.7.80]
- TO73_2164: molybdenum cofactor biosynthesis protein MoaC [K03637; EC 4.6.1.17]
- TO73_2190: molybdenum cofactor biosynthesis protein MoaB [K03831; EC 2.7.7.75]
- TO73_2185: tRNA S(4U) 4-thiouridine synthase [K03151; EC 2.8.1.4]
- TO73_0885: sulfur carrier protein ThiS [K03154]
- TO73_1858: TtuB [K03154]
